Carbohydrate-active enzymes of one genome, by CAZy family (locus or protein name [GenBank protein]).
Glycoside Hydrolases (GH) in 27 proteins; GlycosylTransferases (GT) in 31 proteins; Carbohydrate Esterases (CE) in 1 proteins; Carbohydrate-Binding Modules (CBM) in 6 proteins

GH2
  SodoT_02050 (fragment) [BGJ36862.1]
  SodoT_16460 [BGJ38303.1]
  SodoT_07540 [BGJ37411.1]
GH3
  SodoT_16890 (fragment) [BGJ38346.1]
  SodoT_08730 [BGJ37530.1]
GH4
  SodoT_17560 [BGJ38413.1]
GH13
  SodoT_08250 (fragment) [BGJ37482.1]
  SodoT_08290 [BGJ37486.1]
  SodoT_03370 [BGJ36994.1]
  SodoT_11770 [BGJ37834.1]
  SodoT_14790 [BGJ38136.1]
GH23
  SodoT_17010 (TgdA) [BGJ38358.1]
GH29
  SodoT_18060 [BGJ38463.1]
  SodoT_05350 [BGJ37192.1]
  SodoT_09460 [BGJ37603.1]
GH29+CBM47
  SodoT_12510 [BGJ37908.1]
GH32
  SodoT_04250 (ScrB) [BGJ37082.1]
GH33
  SodoT_16500 [BGJ38307.1]
  SodoT_13470 [BGJ38004.1]
GH77
  SodoT_08680 (MalQ) [BGJ37525.1]
GH111
  SodoT_16420 [BGJ38299.1]
GHnc
  SodoT_04910 [BGJ37148.1]
  SodoT_14430 [BGJ38100.1]
GT1
  SodoT_04620 [BGJ37119.1]
  SodoT_06830 [BGJ37340.1]
GT2
  SodoT_08750 [BGJ37532.1]
  SodoT_14530 [BGJ38110.1]
  SodoT_10540 [BGJ37711.1]
  SodoT_19600 [BGJ38617.1]
  SodoT_05720 [BGJ37229.1]
  SodoT_05600 (fragment) [BGJ37217.1]
  SodoT_05680 [BGJ37225.1]
  SodoT_15310 [BGJ38188.1]
  SodoT_15290 [BGJ38186.1]
  SodoT_14370 [BGJ38094.1]
GT4
  SodoT_14450 [BGJ38102.1]
  SodoT_11670 [BGJ37824.1]
  SodoT_06840 [BGJ37341.1]
  SodoT_14490 [BGJ38106.1]
  SodoT_05580 [BGJ37215.1]
  SodoT_06850 [BGJ37342.1]
  SodoT_05590 [BGJ37216.1]
  SodoT_11580 (GlgA) (fragment) [BGJ37815.1]
  SodoT_05510 [BGJ37208.1]
GT26
  SodoT_15230 [BGJ38180.1]
GT28
  SodoT_12850 [BGJ37942.1]
GT35
  SodoT_05190 (MalP) [BGJ37176.1]
GT39
  SodoT_04170 [BGJ37074.1]
GT51
  SodoT_19410 [BGJ38598.1]
  SodoT_00240 [BGJ36681.1]
GT119
  SodoT_12860 (FtsW) [BGJ37943.1]
  SodoT_00980 [BGJ36755.1]
GTnc
  SodoT_05750 [BGJ37232.1]
  SodoT_14470 [BGJ38104.1]
CE9
  SodoT_08200 [BGJ37477.1]
CBM48+GH13
  SodoT_07350 (PulA) [BGJ37392.1]
  SodoT_08320 (Glgx_1) [BGJ37489.1]
  SodoT_08280 (GlgB) [BGJ37485.1]
  SodoT_11790 (Glgx_2) [BGJ37836.1]
CBM50
  SodoT_05930 [BGJ37250.1]

Name of this entry: Schaalia odontolytica ATCC 17929.